Cytoskeleton organisation > microtubular network > Kinesin microtubule-based motor protein activities > motor protein (Kinesin-14)
Erigeron canadensis, MapMan bin assignment (PLAZA 5.0)

Identifier: 20.1.3.12
Parent bin: Cytoskeleton organisation > microtubular network > Kinesin microtubule-based motor protein activities

Genes assigned to this bin (15):
- ECA236G0945
- ECA234G3224
- ECA233G1024
- ECA248G0454
- ECA233G5319
- ECA240G1330
- ECA234G2348
- ECA238G3829
- ECA236G2822
- ECA236G0503
- ECA236G1483
- ECA236G0558
- ECA246G1560
- ECA246G4244
- ECA238G1069
